Acetyl-CoA biosynthesis in Nakamurella flava

Class: Metabolic intermediate biosynthesis. Proteins placed by automatic annotation (unreviewed entries).

Sub-pathway: acetyl-CoA from acetate
Step 1 of 2: acetate kinase (EC 2.7.2.1). Genes: ackA (FDO65_11800, A0A4U6QE00)
  acetate + ATP = acetyl phosphate + ADP [RHEA:11352]
Step 2 of 2: phosphate acetyltransferase (EC 2.3.1.8). Genes: FDO65_11795 (A0A4U6QDJ8)
  acetyl-CoA + phosphate = acetyl phosphate + CoA [RHEA:19521]
